2-deoxy-D-ribose 1-phosphate degradation in Chitinophaga oryziterrae

Class: Carbohydrate degradation. Proteins placed by automatic annotation (unreviewed entries).

Sub-pathway: D-glyceraldehyde 3-phosphate and acetaldehyde from 2-deoxy-alpha-D-ribose 1-phosphate
Step 2 of 2: deoxyribose-phosphate aldolase (EC 4.1.2.4). Genes: deoC (GO495_28810, A0A6N8JK49)
  2-deoxy-D-ribose 5-phosphate = D-glyceraldehyde 3-phosphate + acetaldehyde [RHEA:12821]
